MapMan bin: RNA processing > pre-RNA splicing > U12-type-intron-specific minor spliceosome > U11 small nuclear ribonucleoprotein particle (snRNP) > protein factor (U11-59K)
Species: Arabidopsis thaliana
Database: MapMan bin assignment (MapMan store resource 532)
Identifier: 16.1.2.1.3
Parent bin: RNA processing > pre-RNA splicing > U12-type-intron-specific minor spliceosome > U11 small nuclear ribonucleoprotein particle (snRNP)

Genes assigned to this bin (1):
- AT2G46200 (U11/U12 small nuclear ribonucleoprotein)
